Organism: Homo sapiens

Components:
1. LARGE1 (Xylosyl- and glucuronyltransferase LARGE1, UniProt O95461)
2. PLAUR (Urokinase plasminogen activator surface receptor, UniProt Q03405)

hu.MAP: huMAP3_09027.1
Evidence: machine learning method evidence used in automatic assertion (ECO:0008004)

Complex: Predicted complex LARGE1-PLAUR
Complex Portal accession: CPX-25080